# A6JJR8
Organism: Rattus norvegicus (translated from human by orthology)
Modification: phosphorylation
Evidence: text mining, prediction, high-throughput screens or automatic expansion of pathway diagrams; not curated as such by hand; the effect may be indirect

Proteins and sites reported downstream:
Acly: Thr446 [KEA; PMID 17570479]
Akt1s1: Ser213 [KEA; PMID 17570479]
Arhgef12: Ser341 [KEA; PMID 17570479]
Arrb1: Ser412 [KEA; PMID 17570479]
Atf2: Ser94 [KEA, PhosphoNetworks; PMID 17570479]
Atn1: Ser34 [KEA; PMID 17570479]; Ser100 [KEA; PMID 17570479]
Bag6: Ser987 [KEA; PMID 17570479]; Ser1131 [KEA; PMID 17570479]
Bcl2l11: Ser55 [KEA; PMID 17570479]; Thr56 [KEA; PMID 17570479]; Ser73 [KEA; PMID 17570479]; Ser100 [KEA; PMID 17570479]; Ser105 [KEA; PMID 17570479]; Thr112 [KEA; PMID 17570479]
Bcr: Ser461 [KEA; PMID 17570479]
Bin1: Ser296 [KEA; PMID 17570479]; Ser303 [KEA; PMID 17570479]; Ser304 [KEA; PMID 17570479]
Brd2: Ser297 [KEA; PMID 17570479]; Ser300 [KEA; PMID 17570479]
Cald1: Ser497 [KEA; PMID 17570479]
Canx: Ser582 [KEA; PMID 17570479]
Ccnk: Ser332 [KEA; PMID 17570479]
Cdkn1b: Ser10 [KEA; PMID 17570479]
Chd3: Ser669 [KEA; PMID 17570479]; Ser1557 [KEA; PMID 17570479]
Chd4: Ser1528 [KEA; PMID 17570479]
Cnot3: Ser299 [KEA; PMID 17570479]
Copa: Ser173 [KEA; PMID 17570479]
Csnk1e: Ser363 [KEA; PMID 17570479]
Csnk2b: Ser209 [KEA; PMID 17570479]
Ctr9: Ser1070 [KEA; PMID 17570479]
D4A7D6: Ser686 [KEA; PMID 17570479]
Dab2: Thr221 [KEA; PMID 17570479]; Ser401 [KEA; PMID 17570479]
Dlg4: Ser418 [KEA; PMID 17570479]
Dync1li1: Ser207 [KEA; PMID 17570479]; Ser405 [KEA; PMID 17570479]; Thr513 [KEA; PMID 17570479]; Ser516 [KEA; PMID 17570479]
ENSRNOP00000050029: Ser427 [KEA; PMID 17570479]; Ser441 [KEA; PMID 17570479]
Eef2k: Ser358 [KEA; PMID 17570479]
Egfr: Tyr1068 [BEL-Large-Corpus; PMID 17139251]
Eif3b: Thr81 [KEA; PMID 17570479]
Eif5b: Ser1164 [KEA; PMID 17570479]
Elk1: Ser325 [PhosphoNetworks]
Epb41l1: Thr475 [KEA; PMID 17570479]; Thr550 [KEA; PMID 17570479]
Ezh2: Thr487 [KEA; PMID 17570479]
F1M5X1: Ser657 [KEA; PMID 17570479]
Fen1: Ser187 [KEA; PMID 17570479]
Fip1l1: Ser235 [KEA; PMID 17570479]
G3bp2: Thr227 [KEA; PMID 17570479]
Gabbr2: Ser883 [KEA; PMID 17570479]
Gap43: Ser96 [KEA; PMID 17570479]
Gbf1: Ser1786 [KEA; PMID 17570479]
Gdi1: Ser121 [NCI-PID; PMID 11239470]
Grk2: Ser670 [KEA; PMID 17570479]
Gtf2f1: Thr389 [KEA; PMID 17570479]
Hdlbp: Ser944 [KEA; PMID 17570479]
Hnrnpd: Ser81 [KEA; PMID 17570479]
Hnrnpdl: Ser144 [KEA; PMID 17570479]
Id2: Ser5 [KEA; PMID 17570479]
Ikbkb: Ser672 [KEA; PMID 17570479]
Irs1: Ser307 [KEA; PMID 17570479]; Ser336 [KEA; PMID 17570479]; Ser526 [KEA; PMID 17570479]
Irs2: Ser1092 [KEA; PMID 17570479]
Jph1: Ser452 [KEA; PMID 17570479]
Jun: Ser63 [KEA, NCI-PID, Sparser; PMID 17570479, 25483191]; Ser73 [NCI-PID]; Thr91 [KEA; PMID 17570479]
Junb: Thr252 [PhosphoNetworks]; Ser256 [PhosphoNetworks]
Jund: Ser253 [KEA; PMID 17570479]
Khdrbs1: Thr33 [PhosphoNetworks]
Khsrp: Ser182 [KEA; PMID 17570479]
Lat: Ser87 [KEA; PMID 17570479]
Lcp2: Ser207 [KEA; PMID 17570479]
Lmo7: Thr1075 [KEA; PMID 17570479]
M0R6B9: Ser576 [KEA; PMID 17570479]
Mapk8ip1: Ser28 [KEA; PMID 17570479]
Matr3: Ser604 [KEA; PMID 17570479]
Mecp2: Ser80 [KEA; PMID 17570479]
Med1: Thr790 [KEA; PMID 17570479]
Mef2a: Ser235 [PhosphoNetworks]
Mgmt: Ser202 [KEA; PMID 17570479]
Mta1: Ser576 [KEA; PMID 17570479]
Myc: Thr58 [KEA; PMID 17570479]; Ser62 [KEA; PMID 17570479]
Mycn: Thr58 [KEA; PMID 17570479]
NP+001094186: Ser1082 [KEA; PMID 17570479]; Ser1196 [KEA; PMID 17570479]
NP+001100380: Ser341 [KEA; PMID 17570479]
NP+001100536: Ser2020 [KEA; PMID 17570479]
NP+001100619: Ser698 [KEA; PMID 17570479]
NP+001101482: Ser310 [KEA; PMID 17570479]
NP+001102231: Ser1113 [KEA; PMID 17570479]
NP+001102749: Ser224 [KEA; PMID 17570479]
NP+001104263: Ser80 [KEA; PMID 17570479]; Ser82 [KEA; PMID 17570479]
NP+001163798: Ser1789 [KEA; PMID 17570479]; Ser2033 [KEA; PMID 17570479]
NP+001178533: Ser21 [KEA; PMID 17570479]; Ser2151 [KEA; PMID 17570479]; Ser2155 [KEA; PMID 17570479]; Ser2386 [KEA; PMID 17570479]
NP+001258032: Ser1954 [KEA; PMID 17570479]; Ser2095 [KEA; PMID 17570479]; Ser2159 [KEA; PMID 17570479]
NP+001258295: Ser2587 [KEA; PMID 17570479]
NP+001258424: Ser734 [KEA; PMID 17570479]
NP+001264083: Ser1099 [KEA; PMID 17570479]; Ser1403 [KEA; PMID 17570479]; Thr1470 [KEA; PMID 17570479]
NP+001381675: Ser92 [KEA; PMID 17570479]
Nefh: Ser860 [KEA; PMID 17570479]
Neurod1: Ser274 [KEA; PMID 17570479]
Nfatc2: Ser270 [NCI-PID; PMID 10788511, 11030334, 15121840]
Nfatc4: Ser213 [PhosphoNetworks]; Ser217 [PhosphoNetworks]; Ser221 [PhosphoNetworks]
Nolc1: Thr612 [KEA; PMID 17570479]; Ser628 [KEA; PMID 17570479]
Nr5a1: Ser203 [KEA; PMID 17570479]
Nup62: Ser411 [PhosphoNetworks]
Nup98: Ser623 [KEA; PMID 17570479]
Pak1: Thr211 [KEA; PMID 17570479]; Ser219 [KEA; PMID 17570479]
Palm: Thr141 [KEA; PMID 17570479]
Phf3: Ser1117 [KEA; PMID 17570479]
Pla2g4a: Ser727 [Reactome]
Plcb1: Ser982 [KEA; PMID 17570479]
Polr2a: Ser1934 [KEA; PMID 17570479]
Ppara: Ser12 [KEA; PMID 17570479]; Ser21 [KEA; PMID 17570479]
Pparg: Ser112 [KEA; PMID 17570479]
Ppp1cb: Thr316 [KEA; PMID 17570479]
Ppp1r1a: Ser67 [KEA; PMID 17570479]
Prrc2a: Thr609 [KEA; PMID 17570479]; Ser1222 [KEA; PMID 17570479]
Psen1: Thr355 [KEA; PMID 17570479]
Psmd1: Thr311 [KEA; PMID 17570479]
Ptbp2: Ser27 [KEA; PMID 17570479]; Ser308 [KEA; PMID 17570479]
Q6MG76: Ser239 [KEA; PMID 17570479]
Rb1: Thr366 [KEA; PMID 17570479]; Ser799 [KEA; PMID 17570479]; Ser803 [KEA; PMID 17570479]
Rbl1: Ser640 [KEA; PMID 17570479]
Rbl2: Ser636 [KEA; PMID 17570479]; Thr639 [KEA; PMID 17570479]; Ser1108 [KEA; PMID 17570479]
Rpa2: Ser23 [KEA; PMID 17570479]; Ser29 [KEA; PMID 17570479]
Rps6ka1: Ser363 [KEA; PMID 17570479]
Rps6kb1: Ser394 [KEA; PMID 17570479]
Runx1: Thr14 [KEA; PMID 17570479]; Ser21 [KEA; PMID 17570479]
Scaf4: Ser154 [KEA; PMID 17570479]; Thr238 [KEA; PMID 17570479]
Sipa1: Ser65 [KEA; PMID 17570479]
Slc20a1: Ser273 [KEA; PMID 17570479]
Slc9a1: Ser697 [PhosphoNetworks]
Smarcad1: Ser34 [KEA; PMID 17570479]
Snap91: Ser313 [KEA; PMID 17570479]
Sptbn1: Ser2132 [KEA; PMID 17570479]
Sqstm1: Thr266 [KEA; PMID 17570479]
Srrm1: Ser220 [KEA; PMID 17570479]; Thr404 [KEA; PMID 17570479]; Ser549 [KEA; PMID 17570479]; Ser560 [KEA; PMID 17570479]; Ser576 [KEA; PMID 17570479]; Thr578 [KEA; PMID 17570479]; Thr585 [KEA; PMID 17570479]; Ser587 [KEA; PMID 17570479]; Ser611 [KEA; PMID 17570479]; Ser620 [KEA; PMID 17570479]; Ser630 [KEA; PMID 17570479]; Ser632 [KEA; PMID 17570479]; Ser679 [KEA; PMID 17570479]; Ser741 [KEA; PMID 17570479]; Ser743 [KEA; PMID 17570479]; Ser772 [KEA; PMID 17570479]; Ser784 [KEA; PMID 17570479]; Ser794 [KEA; PMID 17570479]; Ser798 [KEA; PMID 17570479]
Srsf5: Ser230 [KEA; PMID 17570479]
Srsf7: Ser233 [KEA; PMID 17570479]
Stat1: Tyr701 [NCI-PID; PMID 10201984]
Stat3: Tyr705 [NCI-PID; PMID 10201984]
Stmn2: Ser73 [KEA; PMID 17570479]
Stub1: Ser20 [KEA; PMID 17570479]
Stxbp1: Thr574 [KEA; PMID 17570479]
Taf6: Ser653 [KEA; PMID 17570479]
Tcea1: Ser100 [KEA; PMID 17570479]
Terf2ip: Ser154 [KEA; PMID 17570479]
Th: Ser31 [KEA; PMID 17570479]
Thoc1: Ser402 [KEA; PMID 17570479]
Thrap3: Ser320 [KEA; PMID 17570479]; Ser532 [KEA; PMID 17570479]
Tjp2: Ser239 [KEA; PMID 17570479]; Thr267 [KEA; PMID 17570479]
Tp53: Ser313 [NCI-PID; PMID 10581258, 11078726, 11283254]
Tpx2: Ser736 [KEA; PMID 17570479]
Tra2b: Ser266 [KEA; PMID 17570479]
Tsc1: Thr417 [KEA; PMID 17570479]
Uba1: Ser4 [KEA; PMID 17570479]; Ser835 [KEA; PMID 17570479]
Ubtf: Thr117 [KEA; PMID 17570479]; Thr201 [KEA; PMID 17570479]; Ser389 [KEA; PMID 17570479]
Wee1: Ser139 [KEA; PMID 17570479]
XP+001075343: Ser460 [KEA; PMID 17570479]
XP+002726765: Ser830 [KEA; PMID 17570479]
XP+006229864: Ser253 [KEA; PMID 17570479]
XP+006230815: Ser394 [PhosphoNetworks]
XP+038955099: Ser461 [KEA; PMID 17570479]
XP+236367: Thr1845 [KEA; PMID 17570479]
Ybx3: Ser33 [KEA; PMID 17570479]
Zmynd8: Ser549 [KEA; PMID 17570479]
Znf148: Ser412 [KEA; PMID 17570479]
Znf335: Ser975 [KEA; PMID 17570479]